Cationic antimicrobial peptide (CAMP) resistance - Thiorhodovibrio litoralis
KEGG pathway tlr01503
Organism: Thiorhodovibrio litoralis (Prokaryotes > Bacteria > other Gammaproteobacteria > Thiorhodovibrio)
The steps and any description are KEGG's general ones. This genome's genes are matched to them by orthology.
Class: Human Diseases > Drug resistance: antimicrobial

Interactions and regulation (reference wiring, genes placed by orthology):
* Key: -> activation, -| inhibition, => induced expression, =| repressed expression, --- binding, -+- dissociation, ..> indirect effect, -/- lost interaction, ... state change.
* bepF_1 group (bepF_1, srpA_1, mdtE_1, mdtA_3) --- bepG_1 group (bepG_1, bepE_1, bepE_2, mexB)
* the complex of bepF_1 group + bepG_1 group --- tolC/bepC
* lpxA_1/lpxA_2 -> KDO2-lipid A

Genes:
* arnD (Thiosp_02736): putative 4-deoxy-4-formamido-L-arabinose-phosphoundecaprenol deformylase ArnD [K13014; EC 3.5.1.-]
* amiC_2 (Thiosp_03780): N-acetylmuramoyl-L-alanine amidase AmiC precursor [K01448; EC 3.5.1.28]
* degP1 (Thiosp_01180): putative periplasmic serine endoprotease DegP-like precursor [K04771; EC 3.4.21.107]
* mucD (Thiosp_02591): putative periplasmic serine endoprotease DegP-like precursor [K04771; EC 3.4.21.107]
* dsbA_1 (Thiosp_01192): Thiol:disulfide interchange protein DsbA precursor [K03673; EC 1.8.4.15]
* dsbA_2 (Thiosp_04608): Thiol:disulfide interchange protein DsbA precursor [K03673; EC 1.8.4.15]
* bepF_1 (Thiosp_00365): Efflux pump periplasmic linker BepF [K03585]
* srpA_1 (Thiosp_03214): Solvent efflux pump periplasmic linker SrpA precursor [K03585]
* mdtE_1 (Thiosp_03303): Multidrug resistance protein MdtE precursor [K03585]
* mdtA_3 (Thiosp_04975): Multidrug transporter MdtA [K03585]
* bepG_1 (Thiosp_00364): Efflux pump membrane transporter BepG [K18138]
* bepE_1 (Thiosp_03215): Efflux pump membrane transporter BepE [K18138]
* bepE_2 (Thiosp_03304): Efflux pump membrane transporter BepE [K18138]
* mexB (Thiosp_04976): Multidrug-efflux transporter MexB [K18138]
* tolC (Thiosp_01197): Outer membrane protein TolC precursor [K12340]
* bepC (Thiosp_02708): Outer membrane efflux protein BepC precursor [K12340]
* lpxA_1 (Thiosp_00661): Acyl-[acyl-carrier-protein]--UDP-N-acetylglucosamine O-acyltransferase [K00677; EC 2.3.1.129]
* lpxA_2 (Thiosp_01167): Acyl-[acyl-carrier-protein]--UDP-N-acetylglucosamine O-acyltransferase [K00677; EC 2.3.1.129]
